6-gingerol analog biosynthesis (engineered) in Chondrus crispus
Subsystem of ccrgem Chondrus 1.3, a genome-scale metabolic model of Chondrus crispus. It holds 3 reactions and 17 genes.

reaction | equation | compartment | EC | gene rule | PMID
4-Coumarate:CoA ligase (AMP-forming) | ATP + CoA + 4-coumarate -> AMP + 4-coumaroyl-CoA + diphosphate | cytosol | - | (CHC_T00008160001_1) or (CHC_T00008472001_1) | -
octanoyl-CoA ligase | ATP + CoA + octanoate -> AMP + diphosphate + octanoyl-CoA | cytosol | - | (CHC_T00009428001_1) or (CHC_T00008500001_1) or (CHC_T00008811001_1) or (CHC_T00008160001_1) or (CHC_T00009428001) or (CHC_T00008811001) | -
acyl-CoA oxidase | oxygen + octanoyl-CoA -> hydrogen peroxide + trans-oct-2-enoyl-CoA | cytosol | - | (CHC_T00008400001_1) or (CHC_T00007910001_1) or (CHC_T00008478001_1) or (CHC_T00009531001_1) or (CHC_T00008935001_1) or (CHC_T00009142001_1) or (CHC_T00008400001) or (CHC_T00009531001) or (CHC_T00008935001) or (CHC_T00009142001) | -